Organism: Brassica oleracea var. oleracea
Source: Boleracea_oleraceaCyc enzyme list, placed on PMN pathways by enzyme name (computationally predicted pathway/genome database)

Reaction steps:
1. an oxidized thioredoxin + NADPH + H+ => a reduced thioredoxin + NADP+ (EC 1.8.1.9)
   enzyme: thioredoxin reductase, encoded by Bo6g068350, Bo4g098400, Bo6g067000, Bo6g079680, Bo8g098270, Bo8g040880, Bo8g087150, Bo3g093450, Bo7g117380, Bo3g039840, Bo5g003570, Bo4g098420, Bo1g056560, Bo9g017360, Bo00846s030, Bo3g013240, Bo4g013400, Bo9g024490, Bo3g153200, Bo8g117190, Bo4g140060, Bo4g145540, Bo1g107040, Bo9g017350, Bo5g004150, Bo2g021870, Bo3g105800, Bo01343s010, Bo4g002270, Bo8g098240, Bo3g078600, Bo08771s010, Bo8g040930, Bo1g017160, Bo9g181290, Bo2g016620, Bo4g200790, Bo7g047020, Bo00859s030, Bo3g035740, Bo3g078610, Bo6g079710, Bo5g007760, Bo2g011710, Bo8g054490, Bo9g154740, Bo3g155550, Bo5g120130, Bo3g054870, Bo9g166190, Bo4g173130, Bo2g011670, Bo3g024720, Bo3g009600, Bo8g040920, Bo01923s010, Bo4g002260, Bo7g103890, Bo4g098370, Bo8g098260, Bo8g040860, Bo7g003790, Bo9g022020, Bo8g114420
   follows step 2
2. a reduced thioredoxin + an oxidized electron carrier => an oxidized thioredoxin + a reduced two electron carrier
   no enzyme is linked to this step in the database

Genes (64): Bo6g068350, Bo4g098400, Bo6g067000, Bo6g079680, Bo8g098270, Bo8g040880, Bo8g087150, Bo3g093450, Bo7g117380, Bo3g039840, Bo5g003570, Bo4g098420, Bo1g056560, Bo9g017360, Bo00846s030, Bo3g013240, Bo4g013400, Bo9g024490, Bo3g153200, Bo8g117190, Bo4g140060, Bo4g145540, Bo1g107040, Bo9g017350, Bo5g004150, Bo2g021870, Bo3g105800, Bo01343s010, Bo4g002270, Bo8g098240, Bo3g078600, Bo08771s010, Bo8g040930, Bo1g017160, Bo9g181290, Bo2g016620, Bo4g200790, Bo7g047020, Bo00859s030, Bo3g035740, Bo3g078610, Bo6g079710, Bo5g007760, Bo2g011710, Bo8g054490, Bo9g154740, Bo3g155550, Bo5g120130, Bo3g054870, Bo9g166190, Bo4g173130, Bo2g011670, Bo3g024720, Bo3g009600, Bo8g040920, Bo01923s010, Bo4g002260, Bo7g103890, Bo4g098370, Bo8g098260, Bo8g040860, Bo7g003790, Bo9g022020, Bo8g114420

Pathway name: thioredoxin pathway

Identifier: THIOREDOX-PWY
Pathway class: Reductant Biosynthesis
Evidence in the reference record: experimental

Summary (from the reference record of this pathway):
General background: Thioredoxins are ubiquitous small proteins, i.e. thiol:disulfide oxidoreductases, which contain a reactive disulfide bridge. Therefore reduced thioredoxins have the ability to regulate a vast number of physiological functions by reducing disulfide bridges on target proteins. The so oxidized thiredoxins are then reduced back by thioredoxin reductases; the cyclic process referred to as thioredoxin system [PMID 15012197]. Thioredoxins are found in different cellular components such as cytosol (TRXh), mitochondria and chloroplasts (TRXm, f, x and y). Those thioredoxins are reduced by different electron donor systems; the chloroplastic thioredoxins using ferredoxin and the cytosolic/mitochondrial thioredoxins NADPH as electron source [PMID 15642341]. About the pathway: Two genes (NTRA, NTRB) encoding cytosolic and mitochondrial isoforms of thioredoxin disulfide reductase have been identified and partially characterized in Arabidopsis thaliana [PMID 8308900]. Using knock-out mutants of Arabidopsis the two genes have been shown to both express two splice variants each, encoding for cytosolic and mitochondrial isoforms. The results indicate that NTRA codes mainly for the cytosolic isoform and NTRB represents the major mitochondrial form [PMID 8308900] [PMID 15642341]. Recently a third isoform NTRC has been identified in rice which counterpart in Arabidopsis thaliana appears to be involved in plant protection against oxidative stress [PMID 15292215].
